L-methionine biosynthesis via de novo pathway in Pyrinomonas methylaliphatogenes

Class: Amino-acid biosynthesis. Proteins placed by automatic annotation (unreviewed entries).

Sub-pathway: L-homoserine from L-aspartate
Step 1 of 3: aspartate kinase (EC 2.7.2.4). Genes: PYK22_01369 (A0A0B6WYX9), PYK22_03194 (A0A0B6X4M0)
  L-aspartate + ATP = 4-phospho-L-aspartate + ADP [RHEA:23776]
Step 2 of 3: aspartate-semialdehyde dehydrogenase (EC 1.2.1.11). Genes: asd (PYK22_01364, A0A0B6WYX7)
  L-aspartate 4-semialdehyde + phosphate + NADP(+) = 4-phospho-L-aspartate + NADPH + H(+) [RHEA:24284]

Sub-pathway: L-methionine from L-homocysteine (MetE route)
Step 1 of 1: 5-methyltetrahydropteroyltriglutamate--homocysteine S-methyltransferase (EC 2.1.1.14). Genes: metE (PYK22_01825, A0A0B6WWZ4)
  5-methyltetrahydropteroyltri-L-glutamate + L-homocysteine = tetrahydropteroyltri-L-glutamate + L-methionine [RHEA:21196]

Sub-pathway: L-methionine from L-homocysteine (MetH route)
Step 1 of 1: methionine synthase (EC 2.1.1.13). Genes: PYK22_01293 (A0A0B6WYR7)
  (6S)-5-methyl-5,6,7,8-tetrahydrofolate + L-homocysteine = (6S)-5,6,7,8-tetrahydrofolate + L-methionine [RHEA:11172]

Not placed at a step:
Other members. Genes: PYK22_00078 (A0A0B6WSY8)
